Protoheme biosynthesis in Kwoniella mangroviensis CBS 10435

Class: Porphyrin-containing compound metabolism. Proteins placed by automatic annotation (unreviewed entries).

Sub-pathway: protoheme from protoporphyrin-IX
Step 1 of 1: protoporphyrin ferrochelatase (EC 4.98.1.1). Genes: L486_06252 (A0A1B9ILK7)
  heme b + 2 H(+) = protoporphyrin IX + Fe(2+) [RHEA:22584]
